# RNA processing > RNA 3'-end processing > mRNA polyadenylation > Cleavage and Polyadenylation Specificity Factor (CPSF) complex > component Fip1

Organism: Gossypium hirsutum
Source: MapMan bin assignment (PLAZA 5.0)

Genes assigned to this bin (6):
- Gohir.A07G026300
- Gohir.D13G191400
- Gohir.D07G030200
- Gohir.D05G053000
- Gohir.A05G051500
- Gohir.A13G184900

Identifier: 16.3.1.2.6
Parent bin: RNA processing > RNA 3'-end processing > mRNA polyadenylation > Cleavage and Polyadenylation Specificity Factor (CPSF) complex
